Pathway: Sulfur relay system - Aquirufa nivalisilvae
KEGG pathway psez04122
Organism: Aquirufa nivalisilvae (Prokaryotes > Bacteria > Bacteroidota > Aquirufa)
The steps and any description are KEGG's general ones. This genome's genes are matched to them by orthology.
Class: Genetic Information Processing > Folding, sorting and degradation

## Interactions and regulation (reference wiring, genes placed by orthology)
  Key: -> activation, -| inhibition, => induced expression, =| repressed expression, --- binding, -+- dissociation, ..> indirect effect, -/- lost interaction, ... state change.
  iscS/HME7025_01478 [iscS] -> HME7025_00590 [moeZR]

## Genes
  iscS (HME7025_00919): Cysteine desulfurase [K04487; EC 2.8.1.7]
  HME7025_01478: Cysteine desulfurase [K04487; EC 2.8.1.7]
  mnmA (HME7025_01167): tRNA-specific 2-thiouridylase MnmA [K00566; EC 2.8.1.13]
  moaE (HME7025_00452): Molybdopterin synthase [K03635; EC 2.8.1.12]
  moaA (HME7025_02218): Cyclic pyranopterin phosphate synthase [K03639; EC 4.1.99.22]
  HME7025_00590: putative molybdopterin-synthase adenylyltransferase [K21147; EC 2.7.7.80, 2.7.7.-, 2.8.1.11, 2.8.1.-]
  moaC (HME7025_01897): Cyclic pyranopterin phosphate synthase [K03637; EC 4.6.1.17]
  mogA (HME7025_00928): Molybdopterin adenylyltransferase [K03831; EC 2.7.7.75]
